# Selenocompound metabolism - Paracoccus aerodenitrificans
KEGG pathway paez00450
Organism: Paracoccus aerodenitrificans (Prokaryotes > Bacteria > Alphaproteobacteria > Paracoccus)
Derived from the reference map by orthology, which does not show that the pathway is active here.
Class: Metabolism > Metabolism of other amino acids

## Reactions
- L-Selenocysteine => L-Alanine + Hydrogen selenide. L-Selenocysteine + Reduced acceptor <=> Hydrogen selenide + L-Alanine + Acceptor (R03599, EC 4.4.1.16). Catalysed by cysteine desulfurase / selenocysteine lyase: PAE61_04195.
- Hydrogen selenide => Selenophosphoric acid. ATP + Hydrogen selenide + H2O <=> AMP + Selenophosphoric acid + Orthophosphate (R03595, EC 2.7.9.3). Catalysed by selenide, water dikinase: selD (PAE61_06195).
- L-Seryl-tRNA(Sec) + Selenophosphoric acid => L-Selenocysteinyl-tRNA(Sec). L-Seryl-tRNA(Sec) + Selenophosphoric acid <=> L-Selenocysteinyl-tRNA(Sec) + Orthophosphate (R08219, EC 2.9.1.1). Catalysed by L-seryl-tRNA(Ser) seleniumtransferase: selA (PAE61_08355).
- Selenate => Adenylyl selenate. ATP + Selenate <=> Diphosphate + Adenylyl selenate (R04929, EC 2.7.7.4). Catalysed by sulfate adenylyltransferase: PAE61_03270.
- L-Selenocystathionine => Selenohomocysteine. L-Selenocystathionine + H2O <=> Selenohomocysteine + Ammonia + Pyruvate (R04941, EC 4.4.1.13). Catalysed by cysteine-S-conjugate beta-lyase: PAE61_02460.
- Selenohomocysteine => L-Selenomethionine. Selenohomocysteine + 5-Methyltetrahydropteroyltri-L-glutamate <=> L-Selenomethionine + Tetrahydropteroyltri-L-glutamate (R09365, EC 2.1.1.13, 2.1.1.14). Catalysed by 5-methyltetrahydrofolate--homocysteine methyltransferase: metH (PAE61_13245); 5-methyltetrahydropteroyltriglutamate--homocysteine methyltransferase: metE (PAE61_08540).
- L-Selenomethionine => Selenomethionyl-tRNA(Met). ATP + L-Selenomethionine + tRNA(Met) <=> AMP + Diphosphate + Selenomethionyl-tRNA(Met) (R04773, EC 6.1.1.10). Catalysed by methionyl-tRNA synthetase: metG (PAE61_13255).
- Selenite => Hydrogen selenide. Hydrogen selenide + 3 NADP+ + 3 H2O <=> Selenite + 3 NADPH + 5 H+ (R03596, EC 1.8.1.9). Catalysed by thioredoxin reductase (NADPH): trxB (PAE61_03260).
- Methylselenic acid => Methaneselenol. 2 NADPH + 2 H+ + Methylselenic acid <=> 2 NADP+ + 2 H2O + Methaneselenol (R09372, EC 1.8.1.9). Catalysed by thioredoxin reductase (NADPH): trxB.
